One subsystem of 52773.3 (emmamglass/Bacterial_Pathogens_GENRE_Database), a genome-scale metabolic model of Schaalia meyeri: 8 reactions and 10 genes.
The model file names no subsystems; reactions are grouped by the subsystem or pathway that their identifiers have in BiGG, VMH, KEGG or MetaCyc, so a group may be only a fragment of its pathway.
Gene identifiers with a prefix, such as amy:ADJ76_00705, appear to be sequence matches in KEGG and can belong to other species.

1. 5'-deoxy-5-fluorocytidine aminohydrolase, EC 3.5.4.5
   5'-Deoxy-5-fluorocytidine + H2O + H+ <=> Doxifluridine + NH3  (cytosol)
   Genes: amy:ADJ76_00705 or dau:Daud_2046

2. 5'-deoxy-5-fluorouridine:phosphate deoxy-alpha-D-ribosyltransferase, EC 2.4.2.4
   5-FU + 5-Deoxyribose-1-phosphate => Phosphate + Doxifluridine  (cytosol)
   Genes: amy:ADJ76_00710

3. 5-fluorodeoxyuridine:phosphate deoxy-alpha-D-ribosyltransferase, EC 2.4.2.4
   deoxyribose-1-phosphate + 5-FU => Floxuridine + Phosphate  (cytosol)
   Genes: amy:ADJ76_00710

4. 6-Methylthiopurine 5'-Monophosphate Ribonucleotide:Diphosphate Phospho-D-Ribosyltransferase, EC 2.4.2.8
   6-Methylmercaptopurine + PRPP <=> 6-Methylthioinosine-5'-monophosphate + PPi + H+  (cytosol)
   Genes: amy:ADJ76_06480

5. 6-Thioinosine 5'-Monophosphate:Diphosphate Phospho-D-Ribosyltransferase, EC 2.4.2.8
   Mercaptopurine + PRPP <=> 6-Thioinosine 5'-monophosphate + PPi + H+  (cytosol)
   Genes: amy:ADJ76_06480

6. 6-thioinosine 5'-monophosphate:NAD+ oxidoreductase, EC 1.1.1.205
   6-Thioinosine 5'-monophosphate + H2O + NAD <=> 6-Thioxanthine 5'-monophosphate + NADH + H+  (cytosol)
   Genes: dda:Dd703_2729 or amy:ADJ76_00650 or amy:ADJ76_00670

7. 6-Thioxanthine 5'-Monophosphate:L-Glutamine Amido-Ligase (Amp-Forming), EC 6.3.5.2
   H2O + ATP + L-Glutamine + 6-Thioxanthine 5'-monophosphate <=> 6-Thioguanosine monophosphate + PPi + AMP + L-Glutamate + 3 H+  (cytosol)
   Genes: amy:ADJ76_05745 or aaci:ASQ49_03360 or amy:ADJ76_05125

8. 6-Thioguanosine Monophosphate:Diphosphate Phospho-D-Ribosyltransferase, EC 2.4.2.8
   Thioguanine + PRPP <=> PPi + H+ + 6-Thioguanosine monophosphate  (cytosol)
   Genes: amy:ADJ76_06480

Genes: dda:Dd703_2729, amy:ADJ76_00650, amy:ADJ76_00670, amy:ADJ76_00705, dau:Daud_2046, amy:ADJ76_05745, aaci:ASQ49_03360, amy:ADJ76_05125, amy:ADJ76_00710, amy:ADJ76_06480

Subsystem: Drug metabolism - other enzymes